Pyruvate fermentation to lactate in Fonsecaea multimorphosa CBS 102226

Class: Fermentation. Proteins placed by automatic annotation (unreviewed entries).

Sub-pathway: (S)-lactate from pyruvate
Step 1 of 1: L-lactate dehydrogenase (EC 1.1.1.27). Genes: Z520_03882 (A0A0D2ITB1)
  (S)-lactate + NAD(+) = pyruvate + NADH + H(+) [RHEA:23444]
